A KEGG organism pathway
Organism: Scrofimicrobium appendicitidis (Prokaryotes > Bacteria > Actinomycetota > Scrofimicrobium)
Genes are placed on KEGG's reference pathway by orthology. The organism may not use every step.
Only part of this genome's gene assignments is listed here.

## Reaction sequence 1 (genes listed for only part of it)
(1) Phosphoenolpyruvate + D-Erythrose 4-phosphate => 2-Dehydro-3-deoxy-D-arabino-heptonate 7-phosphate. Phosphoenolpyruvate + D-Erythrose 4-phosphate + H2O <=> 2-Dehydro-3-deoxy-D-arabino-heptonate 7-phosphate + Orthophosphate (R01826, EC 2.5.1.54). Catalysed by 3-deoxy-7-phosphoheptulonate synthase: SAC06_04985.
(2) 2-Dehydro-3-deoxy-D-arabino-heptonate 7-phosphate => 3-Dehydroquinate. 2-Dehydro-3-deoxy-D-arabino-heptonate 7-phosphate <=> 3-Dehydroquinate + Orthophosphate (R03083, EC 4.2.3.4). Catalysed by shikimate kinase / 3-dehydroquinate synthase: aroB (SAC06_05755).
(3) 3-Dehydroquinate <=> 3-Dehydroshikimate. Reaction R03084.
(4) 3-Dehydroshikimate <=> Shikimate. Reaction R02413.
(5) Shikimate => Shikimate 3-phosphate. ATP + Shikimate <=> ADP + Shikimate 3-phosphate (R02412, EC 2.7.1.71). Catalysed by shikimate kinase / 3-dehydroquinate synthase: aroB.
(6) Shikimate 3-phosphate <=> 5-O-(1-Carboxyvinyl)-3-phosphoshikimate. Phosphoenolpyruvate + Shikimate 3-phosphate <=> Orthophosphate + 5-O-(1-Carboxyvinyl)-3-phosphoshikimate (R03460, EC 2.5.1.19). Catalysed by 3-phosphoshikimate 1-carboxyvinyltransferase: aroA (SAC06_02685).
(7) 5-O-(1-Carboxyvinyl)-3-phosphoshikimate => Chorismate. 5-O-(1-Carboxyvinyl)-3-phosphoshikimate <=> Chorismate + Orthophosphate (R01714, EC 4.2.3.5). Catalysed by chorismate synthase: aroC (SAC06_05760).

## Further reactions
N-(5-Phospho-D-ribosyl)anthranilate <=> 1-(2-Carboxyphenylamino)-1-deoxy-D-ribulose 5-phosphate (R03509, EC 5.3.1.24). Catalysed by phosphoribosyl isomerase A: priA (SAC06_06745).
1-(2-Carboxyphenylamino)-1-deoxy-D-ribulose 5-phosphate <=> Indoleglycerol phosphate. 1-(2-Carboxyphenylamino)-1-deoxy-D-ribulose 5-phosphate <=> Indoleglycerol phosphate + CO2 + H2O (R03508, EC 4.1.1.48). Catalysed by indole-3-glycerol phosphate synthase: trpC (SAC06_06285).
Indoleglycerol phosphate <=> L-Tryptophan. L-Serine + Indoleglycerol phosphate <=> L-Tryptophan + D-Glyceraldehyde 3-phosphate + H2O (R02722, EC 4.2.1.20). Catalysed by tryptophan synthase alpha chain: trpA (SAC06_06275).
Prephenate => Phenylpyruvate. Prephenate <=> Phenylpyruvate + H2O + CO2 (R01373, EC 4.2.1.51). Catalysed by prephenate dehydratase: pheA (SAC06_09840).
L-Arogenate => L-Phenylalanine. L-Arogenate <=> L-Phenylalanine + H2O + CO2 (R00691, EC 4.2.1.51). Catalysed by prephenate dehydratase: pheA.
Indoleglycerol phosphate <=> Indole. Indoleglycerol phosphate <=> Indole + D-Glyceraldehyde 3-phosphate (R02340, EC 4.2.1.20). Catalysed by tryptophan synthase alpha chain: trpA.
Indole => L-Tryptophan. L-Serine + Indole <=> L-Tryptophan + H2O (R00674, EC 4.2.1.20). Catalysed by tryptophan synthase alpha chain: trpA.

The pathway described above: Phenylalanine, tyrosine and tryptophan biosynthesis - Scrofimicrobium appendicitidis
KEGG pathway sapp00400
Class: Metabolism > Amino acid metabolism
